Pyrimidine metabolism - Hankyongella ginsenosidimutans
KEGG pathway hgn00240
Organism: Hankyongella ginsenosidimutans (Prokaryotes > Bacteria > Alphaproteobacteria > Hankyongella)
The steps and any description are KEGG's general ones. This genome's genes are matched to them by orthology.
Only part of this genome's gene assignments is listed here.
Class: Metabolism > Nucleotide metabolism

Reactions
  Orotidine 5'-phosphate => UMP. Orotidine 5'-phosphate <=> UMP + CO2 (R00965, EC 4.1.1.23). Catalysed by orotidine-5'-phosphate decarboxylase: pyrF (E6W36_05570).
  dTTP => dTMP. dTTP + H2O <=> dTMP + Diphosphate (R11323, EC 3.6.1.9, 3.6.1.-). Catalysed by nucleoside triphosphate diphosphatase: mazG (E6W36_14410); nucleoside triphosphate pyrophosphatase: maf (E6W36_05100).
  UTP => UMP. UTP + H2O <=> UMP + Diphosphate (R00662, EC 3.6.1.9, 3.6.1.-). Catalysed by nucleoside triphosphate diphosphatase: mazG; nucleoside triphosphate pyrophosphatase: maf.
  CTP => CMP. CTP + H2O <=> CMP + Diphosphate (R00515, EC 3.6.1.9, 3.6.1.-). Catalysed by nucleoside triphosphate diphosphatase: mazG; nucleoside triphosphate pyrophosphatase: maf.
